Organism: Paracoccus chinensis. Proteins placed by automatic annotation (unreviewed entries).

Member: phosphatidylglycerol--prolipoprotein diacylglyceryl transferase (EC 2.5.1.145). Genes: lgt (SAMN04487971_108144, A0A1G9IVU0)
  L-cysteinyl-[prolipoprotein] + a 1,2-diacyl-sn-glycero-3-phospho-(1'-sn-glycerol) = an S-1,2-diacyl-sn-glyceryl-L-cysteinyl-[prolipoprotein] + sn-glycerol 1-phosphate + H(+) [RHEA:56712]

Pathway: lipoprotein biosynthesis (diacylglyceryl transfer) (protein modification) in Paracoccus chinensis.
